AGORA2 Enterococcus faecalis ERR1203927: Purine catabolism
Organism: Enterococcus faecalis ERR1203927
12 reactions and 13 genes.

1. 5aizc decarboxylase, EC 4.1.1.21
   5-amino-1-(5-phospho-D-ribosyl)imidazole-4-carboxylate + H+ => 5-amino-1-(5-phospho-D-ribosyl)imidazole + CO2  (cytosol)
   Genes: (ERR1203927.contigs.RAST.CDS.1621 and (ERR1203927.contigs.RAST.CDS.2746 or ERR1203927.contigs.RAST.CDS.1620)) or (ERR1203927.contigs.RAST.CDS.1620 or ERR1203927.contigs.RAST.CDS.2746) or ERR1203927.contigs.RAST.CDS.1621

2. Adenosine Deaminase, EC 3.5.4.4
   Adenosine + H2O + H+ => Inosine + Ammonium  (cytosol)
   Genes: ERR1203927.contigs.RAST.CDS.1012

3. Purine-Nucleoside Phosphorylase (Inosine), EC 2.4.2.1, 2.4.2.15
   Inosine + phosphate <=> Hypoxanthine + alpha-D-Ribose 1-phosphate  (cytosol)
   Genes: ERR1203927.contigs.RAST.CDS.999 or ERR1203927.contigs.RAST.CDS.1000

4. Purine-Nucleoside Phosphorylase (Deoxyinosine), EC 2.4.2.1, 2.4.2.4
   Deoxyinosine + phosphate <=> 2-Deoxy-D-ribose 1-phosphate + Hypoxanthine  (cytosol)
   Genes: ERR1203927.contigs.RAST.CDS.999 or ERR1203927.contigs.RAST.CDS.1000

5. Purine-Nucleoside Phosphorylase (Deoxyadenosine), EC 2.4.2.1
   2-deoxyadenosine + phosphate <=> 2-Deoxy-D-ribose 1-phosphate + Adenine  (cytosol)
   Genes: ERR1203927.contigs.RAST.CDS.1000 or ERR1203927.contigs.RAST.CDS.999

6. Purine-Nucleoside Phosphorylase (Deoxyguanosine), EC 2.4.2.1, 2.4.2.4
   Deoxyguanosine + phosphate <=> 2-Deoxy-D-ribose 1-phosphate + Guanine  (cytosol)
   Genes: ERR1203927.contigs.RAST.CDS.999 or ERR1203927.contigs.RAST.CDS.1000

7. Purine-Nucleoside Phosphorylase (Guanosine), EC 2.4.2.1, 2.4.2.15
   Guanosine + phosphate <=> Guanine + alpha-D-Ribose 1-phosphate  (cytosol)
   Genes: ERR1203927.contigs.RAST.CDS.1000 or ERR1203927.contigs.RAST.CDS.999

8. adenosine hydrolase, EC 3.2.2.8
   Adenosine + H2O => Adenine + D-ribose  (cytosol)
   Genes: ERR1203927.contigs.RAST.CDS.1952

9. allantoinase, EC 3.5.2.5
   Allantoin + H2O => allantoate + H+  (cytosol)
   Genes: ERR1203927.contigs.RAST.CDS.495

10. 5-Nucleotidase (IMP), EC 3.1.3.5, 3.1.3.99
   H2O + IMP => Inosine + phosphate  (cytosol)
   Genes: ERR1203927.contigs.RAST.CDS.1072 or ERR1203927.contigs.RAST.CDS.1073

11. xanthine phosphoribosyltransferase, EC 2.4.2.22, 2.4.2.8
   5-Phospho-alpha-D-ribose 1-diphosphate + Xanthine => Diphosphate + Xanthosine 5-phosphate  (cytosol)
   Genes: ERR1203927.contigs.RAST.CDS.928 or ERR1203927.contigs.RAST.CDS.2744

12. Xanthine:NAD+ Oxidoreductase, EC 1.17.1.4
   H2O + NAD+ + Xanthine => H+ + NADH + Urate  (cytosol)
   Genes: ERR1203927.contigs.RAST.CDS.2595 and unknown gene and ERR1203927.contigs.RAST.CDS.2595

Genes: ERR1203927.contigs.RAST.CDS.1621, ERR1203927.contigs.RAST.CDS.2746, ERR1203927.contigs.RAST.CDS.1620, ERR1203927.contigs.RAST.CDS.1012, ERR1203927.contigs.RAST.CDS.1952, ERR1203927.contigs.RAST.CDS.495, ERR1203927.contigs.RAST.CDS.1072, ERR1203927.contigs.RAST.CDS.1073, ERR1203927.contigs.RAST.CDS.1000, ERR1203927.contigs.RAST.CDS.999, ERR1203927.contigs.RAST.CDS.928, ERR1203927.contigs.RAST.CDS.2744, ERR1203927.contigs.RAST.CDS.2595